MapMan bin: Secondary metabolism > phenolics > coumarin biosynthesis > coumarin synthase (COSY)
Species: Coffea canephora
Database: MapMan bin assignment (PLAZA 5.0)
Identifier: 9.2.3.1
Parent bin: Secondary metabolism > phenolics > coumarin biosynthesis

Genes assigned to this bin (1):
- Cc01_g02660
